EMBL GEMs Symbiobacterium thermophilum IAM 14863 IAM14863: Vitamins and Cofactor Biosynthesis
Organism: Symbiobacterium thermophilum IAM 14863 IAM14863
11 reactions and 8 genes.
The model file names no subsystems; reactions are grouped by the subsystem or pathway that their identifiers have in BiGG, VMH, KEGG or MetaCyc, so a group may be only a fragment of its pathway.

1. Futalosine synthase (FUTS)
   Chorismate + H+ + IMP + Phosphoenolpyruvate => CO2 + 2 Phosphate + Pyruvate + Futalosine  (cytosol)
   Genes: WP_050742108.1

2. Futalosine hydrolase (FUTH), EC 3.2.2.26
   H2O + Futalosine => Hypoxanthine + De-hypoxanthine futalosine  (cytosol)

3. Dehypoxanthinylfutalosine cyclase (DHXFUTC)
   2 S-Adenosyl-L-methionine + 2 Flavodoxin reduced + De-hypoxanthine futalosine => 2 5'-Deoxyadenosine + 2 Flavodoxin semi oxidized + 2 L-Methionine + Cyclic de-hypoxanthine futalosine  (cytosol)
   Genes: WP_011194950.1 or WP_011194951.1

4. 1,4-dihydroxy-6-naphthoate synthase (DHNAS)
   Cyclic de-hypoxanthine futalosine => 1,4-Dihydroxy-2-naphthoate + D-Glyceraldehyde  (cytosol)

5. Hydroxymethylpyrimidine kinase (CTP) (HMPK2)
   4-Amino-5-hydroxymethyl-2-methylpyrimidine + CTP => 4-Amino-2-methyl-5-phosphomethylpyrimidine + CDP + H+  (cytosol)
   Genes: WP_011194291.1

6. Hydroxymethylpyrimidine kinase (UTP) (HMPK3)
   4-Amino-5-hydroxymethyl-2-methylpyrimidine + UTP => 4-Amino-2-methyl-5-phosphomethylpyrimidine + H+ + UDP  (cytosol)
   Genes: WP_011194291.1

7. Hydroxymethylpyrimidine kinase (GTP) (HMPK4)
   4-Amino-5-hydroxymethyl-2-methylpyrimidine + GTP => 4-Amino-2-methyl-5-phosphomethylpyrimidine + GDP + H+  (cytosol)
   Genes: WP_011194291.1

8. 5,10-methylenetetrahydrofolate reductase (FADH2) (MTHFR), EC 1.7.99.5
   FADH2 + H+ + 5,10-Methylenetetrahydrofolate => 5-Methyltetrahydrofolate + FAD  (cytosol)
   Genes: WP_043714069.1

9. Phosphopantothenate-cysteine ligase (PPNCL), EC 6.3.2.5
   D-4'-Phosphopantothenate + CTP + L-Cysteine => N-((R)-4-Phosphopantothenoyl)-L-cysteine + CDP + H+ + Phosphate  (cytosol)
   Genes: WP_011195472.1

10. Oxygen Independent coproporphyrinogen-III oxidase (CPPPGOAN2)
   2 S-Adenosyl-L-methionine + Coproporphyrinogen III + 2 NADPH + 2 Ferredoxin (oxidized form 4:2) => 2 CO2 + 2 5'-Deoxyadenosine + 2 H+ + 2 L-Methionine + 2 NADP+ + Protoporphyrinogen IX + 2 Ferredoxin (reduced form 4:2)  (cytosol)
   Genes: WP_011194617.1

11. 2C-methyl-D-erythritol 2,4 cyclodiphosphate dehydratase (MECDPDH4)
   2-C-methyl-D-erythritol 2,4-cyclodiphosphate + H+ + Ferredoxin (reduced form 4:2) => 1-hydroxy-2-methyl-2-(E)-butenyl 4-diphosphate + H2O + Ferredoxin (oxidized form 4:2)  (cytosol)
   Genes: WP_011195631.1

Genes: WP_011194617.1, WP_011194950.1, WP_011194951.1, WP_050742108.1, WP_011194291.1, WP_011195631.1, WP_043714069.1, WP_011195472.1